Organism: Mongoliitalea lutea. Proteins placed by automatic annotation (unreviewed entries).

Sub-pathway: NH(3) and pyruvate from L-alanine
Step 1 of 1: alanine dehydrogenase (EC 1.4.1.1). Genes: GCM10008106_04770 (A0A8J3G411)
  L-alanine + NAD(+) + H2O = pyruvate + NH4(+) + NADH + H(+) [RHEA:18405]

Pathway: L-alanine degradation via dehydrogenase pathway (amino-acid degradation) in Mongoliitalea lutea.
